IAA biosynthesis II

Organism: Picea abies
Source: Plant Reactome R-PAB-1119580; GO: indoleacetic acid conjugate metabolic process (GO:0033473)

Inferred computationally, by protein orthology, from the curated rice pathway; names of forms and residue numbers follow that pathway's proteins.

Part of: Hormone signaling, transport, and metabolism

Steps (the source gives no order):

Reaction 1: indole-3-acetyl-ala+H2O->indole-3-acetate+L-alanine
Inputs: indole-3-acetyl-ala + H2O
Outputs: IAA + L-Ala
Compartment: cytosol
Enzyme or catalyst: IAA-amino acid hydrolase, hydrolase activity, acting on carbon-nitrogen (but not peptide) bonds, in linear amides (EC 3.5.1)
Where:
  indole-3-acetyl-ala = N-(indole-3-acetyl)-L-alanine
  IAA = indole-3-acetic acid
  L-Ala = L-alanine zwitterion
  IAA-amino acid hydrolase = any of MA_10434527g0010, MA_10435624g0010, Homologues of IAA-amino acid hydrolase ILR1-like 5
  Homologues of IAA-amino acid hydrolase ILR1-like 5 = any of MA_10161g0010, MA_10434807g0010

Reaction 2: indole-3-acetyl-leu+H2O->indole-3-acetate+L-leucine
Inputs: indole-3-acetyl-leu + H2O
Outputs: L-Leu + IAA
Compartment: cytosol
Where:
  indole-3-acetyl-leu = N-(indole-3-acetyl)-L-leucine
  L-Leu = L-leucine zwitterion

Genes (4): MA_10161g0010, MA_10434527g0010, MA_10434807g0010, MA_10435624g0010